One subsystem of EMBL GEMs marine actinobacterium PHSC20C1, a genome-scale metabolic model of marine actinobacterium PHSC20C1: 20 reactions and 15 genes.
The model file names no subsystems; reactions are grouped by the subsystem or pathway that their identifiers have in BiGG, VMH, KEGG or MetaCyc, so a group may be only a fragment of its pathway.

1. 3-hydroxyisobutyryl-CoA hydrolase, EC 3.1.2.4
   H2O + (S)-3-Hydroxyisobutyryl-CoA => CoA + H+ + 3-Hydroxy-2-methylpropanoate  (cytosol)
   Genes: WP_083772924.1

2. 3-hydroxyisobutyrate dehydrogenase, EC 1.1.1.35
   NAD+ + 3-Hydroxy-2-methylpropanoate => H+ + NADH + (S)-Methylmalonate semialdehyde  (cytosol)

3. Acetolactate synthase, EC 2.2.1.6
   H+ + 2 Pyruvate => (S)-2-Acetolactate + CO2  (cytosol)
   Genes: WP_009772779.1 and WP_009772780.1

4. Ketol-acid reductoisomerase (2,3-dihydroxy-3-methylbutanoate), EC 1.1.1.86
   (R)-2,3-Dihydroxy-3-methylbutanoate + NADP+ <=> (S)-2-Acetolactate + H+ + NADPH  (cytosol)
   Genes: WP_009772778.1

5. Acyl CoA dehydrogenase  isobutyryl CoA, EC 1.3.99.2
   O2 + 2 Isobutyryl-CoA => 2 H2O + 2 2-Methylprop-2-enoyl-CoA  (cytosol)
   Genes: WP_009772599.1 or WP_009773721.1

6. Dihydroxy-acid dehydratase (2,3-dihydroxy-3-methylbutanoate), EC 4.2.1.9
   (R)-2,3-Dihydroxy-3-methylbutanoate => 3-Methyl-2-oxobutanoate + H2O  (cytosol)
   Genes: WP_009772781.1

7. 2-isopropylmalate synthase, EC 2.3.3.13
   3-Methyl-2-oxobutanoate + Acetyl-CoA + H2O => 3-Carboxy-3-hydroxy-4-methylpentanoate + CoA + H+  (cytosol)
   Genes: WP_009772466.1

8. 2-isopropylmalate hydratase, EC 4.2.1.33
   2-Isopropylmaleate + H2O <=> 3-Carboxy-3-hydroxy-4-methylpentanoate  (cytosol)
   Genes: WP_009772746.1 and WP_009772747.1

9. Valine dehydrogenase, EC 1.4.1.23, 1.4.1.9
   H2O + NAD+ + L-Valine <=> 3-Methyl-2-oxobutanoate + H+ + NADH + Ammonium  (cytosol)
   Genes: WP_009772748.1

10. Valine transaminase, EC 2.6.1.6
   2-Oxoglutarate + L-Valine <=> 3-Methyl-2-oxobutanoate + L-Glutamate  (cytosol)
   Genes: WP_009772489.1 or WP_009772769.1

11. Isoleucine transaminase, EC 2.6.1.42
   2-Oxoglutarate + L-Isoleucine <=> (S)-3-Methyl-2-oxopentanoate + L-Glutamate  (cytosol)
   Genes: WP_009772489.1 or WP_009772769.1

12. Leucine transaminase, EC 2.6.1.67
   2-Oxoglutarate + L-Leucine <=> 4-Methyl-2-oxopentanoate + L-Glutamate  (cytosol)
   Genes: WP_009772769.1

13. Leucine transaminase (irreversible), EC 2.6.1.67
   4-Methyl-2-oxopentanoate + L-Glutamate => 2-Oxoglutarate + L-Leucine  (cytosol)
   Genes: WP_009772489.1

14. L leucine dehydrogenase, EC 1.4.1.9
   H2O + L-Leucine + NAD+ <=> 4-Methyl-2-oxopentanoate + H+ + NADH + Ammonium  (cytosol)
   Genes: WP_009772748.1

15. 3-isopropylmalate dehydrogenase, EC 1.1.1.85
   3-Carboxy-2-hydroxy-4-methylpentanoate + NAD+ => 3-Carboxy-4-methyl-2-oxopentanoate + H+ + NADH  (cytosol)
   Genes: WP_009772770.1

16. 2-Oxo-4-methyl-3-carboxypentanoate decarboxylation, EC 1.1.1.85
   3-Carboxy-4-methyl-2-oxopentanoate + H+ => 4-Methyl-2-oxopentanoate + CO2  (cytosol)
   Genes: none (spontaneous)

17. 3-isopropylmalate dehydratase, EC 4.2.1.33
   3-Carboxy-2-hydroxy-4-methylpentanoate <=> 2-Isopropylmaleate + H2O  (cytosol)
   Genes: WP_009772746.1 and WP_009772747.1

18. L-threonine deaminase, EC 4.3.1.19
   L-Threonine => 2-Oxobutanoate + Ammonium  (cytosol)
   Genes: WP_050750876.1

19. 2-aceto-2-hydroxybutanoate synthase, EC 2.2.1.6
   2-Oxobutanoate + H+ + Pyruvate => (S)-2-Aceto-2-hydroxybutanoate + CO2  (cytosol)

20. Ketol-acid reductoisomerase (2-Acetolactate), EC 1.1.1.86
   (S)-2-Aceto-2-hydroxybutanoate + H+ + NADPH <=> (R)-2,3-Dihydroxy-3-methylpentanoate + NADP+  (cytosol)
   Genes: WP_009772778.1

Subsystem: Valine, leucine, and isoleucine metabolism